Organism: Rhodococcus gordoniae. Proteins placed by automatic annotation (unreviewed entries).

Sub-pathway: 4-amino-2-methyl-5-diphosphomethylpyrimidine from 5-amino-1-(5-phospho-D-ribosyl)imidazole
Step 2 of 3: hydroxymethylpyrimidine kinase (EC 2.7.1.49); phosphooxymethylpyrimidine kinase (EC 2.7.4.7). Genes: thiD (NCTC13296_02088, A0A379LYV5)
  4-amino-5-hydroxymethyl-2-methylpyrimidine + ATP = 4-amino-2-methyl-5-(phosphooxymethyl)pyrimidine + ADP + H(+) [RHEA:23096]
  4-amino-2-methyl-5-(phosphooxymethyl)pyrimidine + ATP = 4-amino-2-methyl-5-(diphosphooxymethyl)pyrimidine + ADP [RHEA:19893]

Sub-pathway: 4-methyl-5-(2-phosphoethyl)-thiazole from 5-(2-hydroxyethyl)-4-methylthiazole
Step 1 of 1: hydroxyethylthiazole kinase (EC 2.7.1.50). Genes: thiM (NCTC13296_03196, A0A379M478)
  5-(2-hydroxyethyl)-4-methylthiazole + ATP = 4-methyl-5-(2-phosphooxyethyl)-thiazole + ADP + H(+) [RHEA:24212]

Sub-pathway: thiamine phosphate from 4-amino-2-methyl-5-diphosphomethylpyrimidine and 4-methyl-5-(2-phosphoethyl)-thiazole
Step 1 of 1: thiamine phosphate synthase (EC 2.5.1.3). Genes: thiE (NCTC13296_02095, A0A379LYW0)
  2-[(2R,5Z)-2-carboxy-4-methylthiazol-5(2H)-ylidene]ethyl phosphate + 4-amino-2-methyl-5-(diphosphooxymethyl)pyrimidine + 2 H(+) = thiamine phosphate + CO2 + diphosphate [RHEA:47844]
  2-(2-carboxy-4-methylthiazol-5-yl)ethyl phosphate + 4-amino-2-methyl-5-(diphosphooxymethyl)pyrimidine + 2 H(+) = thiamine phosphate + CO2 + diphosphate [RHEA:47848]
  4-methyl-5-(2-phosphooxyethyl)-thiazole + 4-amino-2-methyl-5-(diphosphooxymethyl)pyrimidine + H(+) = thiamine phosphate + diphosphate [RHEA:22328]

Sub-pathway: thiamine diphosphate from thiamine phosphate
Step 1 of 1: thiamine-phosphate kinase (EC 2.7.4.16). Genes: thiL (NCTC13296_00379, A0A379LW20)
  thiamine phosphate + ATP = thiamine diphosphate + ADP [RHEA:15913]

Not placed at a step:
Member: pyridoxal kinase (EC 2.7.1.35). Genes: pdxK (NCTC13296_00357, A0A379LVH6)
  pyridoxal + ATP = pyridoxal 5'-phosphate + ADP + H(+) [RHEA:10224]
Member: thiazole synthase (EC 2.8.1.10). Genes: thiG (NCTC13296_02092, A0A379M1F3)
  [ThiS sulfur-carrier protein]-C-terminal-Gly-aminoethanethioate + 2-iminoacetate + 1-deoxy-D-xylulose 5-phosphate = [ThiS sulfur-carrier protein]-C-terminal Gly-Gly + 2-[(2R,5Z)-2-carboxy-4-methylthiazol-5(2H)-ylidene]ethyl phosphate + 2 H2O + H(+) [RHEA:26297]

Pathway: thiamine diphosphate biosynthesis (cofactor biosynthesis) in Rhodococcus gordoniae.
